4 hydroxyphenylacetate catabolism in Streptomyces indicus CGMCC 4 5727
Subsystem of EMBL GEMs Streptomyces indicus CGMCC 4 5727, a genome-scale metabolic model of Streptomyces indicus CGMCC 4 5727. It holds 5 reactions and 4 genes.
The model file names no subsystems; reactions are grouped by the subsystem or pathway that their identifiers have in BiGG, VMH, KEGG or MetaCyc, so a group may be only a fragment of its pathway.

1. 4 hydroxyphenylacetate 3 monooxygenase FADH2, EC 1.14.14.9
   FADH2 + O2 + 4-Hydroxyphenylacetate → FAD + H2O + 3-4-Dihydroxyphenylacetate  (cytosol)

2. 3 4 dihydroxyphenylacetate 2 3 dioxygenase, EC 1.13.11.15
   O2 + 3-4-Dihydroxyphenylacetate → H+ + 2-Hydroxy-5-carboxymethylmuconate-Semialdehyde  (cytosol)

3. 4 carboxy 2 hydroxymuconate 6 semialdehyde dehydrogenase, EC 1.2.1.60
   H2O + NAD+ + 2-Hydroxy-5-carboxymethylmuconate-Semialdehyde → 2 H+ + NADH + 5-Carboxymethyl-2-hydroxymuconate  (cytosol)
   Genes: WP_093606655.1 or WP_093607395.1

4. 5 carboxymethyl 2 hydroxymuconate delta isomerase, EC 5.3.3.10
   5-Carboxymethyl-2-hydroxymuconate → 5-Carboxy-2-oxohept-3-enedioate  (cytosol)

5. 5 carboxy 2 oxohept 3 enedioate decarboxylation
   H+ + 5-Carboxy-2-oxohept-3-enedioate → CO2 + 2-Hydroxyhepta-2-4-dienedioate  (cytosol)
   Genes: WP_093607974.1 or WP_093613381.1